Pathway: Galactose metabolism - Xenorhabdus hominickii
KEGG pathway xho00052
Organism: Xenorhabdus hominickii (Prokaryotes > Bacteria > Enterobacteria > Xenorhabdus)
The steps and any description are KEGG's general ones. This genome's genes are matched to them by orthology.
Class: Metabolism > Carbohydrate metabolism

[Reactions]
- UDP-alpha-D-galactose <=> UDP-glucose. UDP-glucose <=> UDP-alpha-D-galactose (R00291, EC 5.1.3.2). Catalysed by UDP-glucose 4-epimerase: A9255_11290.
- D-Tagatose 6-phosphate <=> D-Tagatose 1,6-bisphosphate. D-Tagatose 6-phosphate + ATP <=> D-Tagatose 1,6-bisphosphate + ADP (R03236, EC 2.7.1.11). Catalysed by 6-phosphofructokinase 1: A9255_14820.
- D-Tagatose 6-phosphate <=> D-Tagatose 1,6-bisphosphate. CTP + D-Tagatose 6-phosphate <=> CDP + D-Tagatose 1,6-bisphosphate (R03237, EC 2.7.1.11). Catalysed by 6-phosphofructokinase 1: A9255_14820.
- D-Tagatose 6-phosphate <=> D-Tagatose 1,6-bisphosphate. UTP + D-Tagatose 6-phosphate <=> UDP + D-Tagatose 1,6-bisphosphate (R03238, EC 2.7.1.11). Catalysed by 6-phosphofructokinase 1: A9255_14820.
- D-Tagatose 6-phosphate <=> D-Tagatose 1,6-bisphosphate. ITP + D-Tagatose 6-phosphate <=> IDP + D-Tagatose 1,6-bisphosphate (R03239, EC 2.7.1.11). Catalysed by 6-phosphofructokinase 1: A9255_14820.
- alpha-D-Glucose <=> alpha-D-Glucose 6-phosphate. ATP + alpha-D-Glucose <=> ADP + alpha-D-Glucose 6-phosphate (R01786, EC 2.7.1.2). Catalysed by glucokinase: A9255_18980.
- D-Glucose 1-phosphate <=> UDP-glucose. UTP + D-Glucose 1-phosphate <=> Diphosphate + UDP-glucose (R00289, EC 2.7.7.9). Catalysed by UTP--glucose-1-phosphate uridylyltransferase: A9255_05855.
- D-Glucose 1-phosphate <=> alpha-D-Glucose 6-phosphate (R00959, EC 5.4.2.2). Catalysed by phosphoglucomutase: A9255_09675.
